One subsystem of AGORA2 Enterobacter cloacae ERR2221117, a genome-scale metabolic model of Enterobacter cloacae ERR2221117, version 2.01: 36 reactions and 41 genes.

- Water + Salicin 6-phosphate -> 2-(Hydroxymethyl)phenol + D-Glucose 6-phosphate in the cytosol. 6-phospho-beta-glucosidase (EC 3.2.1.86), encoded by ERR2221117.contigs.RAST.CDS.3153 or ERR2221117.contigs.RAST.CDS.2704 or ERR2221117.contigs.RAST.CDS.2360.
- D-Glucose 6-phosphate <-> beta-D-glucose 6-phosphate in the cytosol. alpha-D-Glucose 6-phosphate ketol-isomerase (EC 5.3.1.9), encoded by ERR2221117.contigs.RAST.CDS.2797.
- beta-D-glucose 6-phosphate <-> D-Fructose 6-phosphate in the cytosol. beta-D-Glucose 6-phosphate ketol-isomerase (EC 5.3.1.9), encoded by ERR2221117.contigs.RAST.CDS.2797.
- ATP + D-Fructose 6-phosphate -> ADP + D-Fructose 1,6-bisphosphate + proton in the cytosol. Phosphofructokinase (EC 2.7.1.11), encoded by ERR2221117.contigs.RAST.CDS.4341 or ERR2221117.contigs.RAST.CDS.2455.
- D-Fructose 1,6-bisphosphate <-> Dihydroxyacetone phosphate + Glyceraldehyde 3-phosphate in the cytosol. Fructose-Bisphosphate Aldolase (EC 4.1.2.13), encoded by ERR2221117.contigs.RAST.CDS.2108 or ERR2221117.contigs.RAST.CDS.1200.
- Dihydroxyacetone phosphate <-> Glyceraldehyde 3-phosphate in the cytosol. Triose-Phosphate Isomerase (EC 5.3.1.1), encoded by ERR2221117.contigs.RAST.CDS.2459.
- Glyceraldehyde 3-phosphate + Nicotinamide adenine dinucleotide + hydrogenphosphate <-> 3-Phospho-D-glyceroyl phosphate + proton + Nicotinamide adenine dinucleotide - reduced in the cytosol. Glyceraldehyde-3-Phosphate Dehydrogenase (EC 1.2.1.12, 1.2.1.59), encoded by ERR2221117.contigs.RAST.CDS.4294 or ERR2221117.contigs.RAST.CDS.859.
- 3-Phospho-D-glyceroyl phosphate + Water -> 3-Phospho-D-glycerate + proton + hydrogenphosphate in the cytosol. Acylphosphatase (EC 3.6.1.7), encoded by ERR2221117.contigs.RAST.CDS.4081.
- 3-Phospho-D-glycerate + ATP <-> 3-Phospho-D-glyceroyl phosphate + ADP in the cytosol. Phosphoglycerate Kinase (EC 2.7.2.3), encoded by ERR2221117.contigs.RAST.CDS.2107.
- D-Glycerate 2-phosphate <-> 3-Phospho-D-glycerate in the cytosol. Phosphoglycerate Mutase (EC 5.4.2.1, 5.4.2.11, 5.4.2.12), encoded by (ERR2221117.contigs.RAST.CDS.3231 or ERR2221117.contigs.RAST.CDS.3078) or ERR2221117.contigs.RAST.CDS.3547.
- D-Fructose 1,6-bisphosphate + Water -> D-Fructose 6-phosphate + hydrogenphosphate in the cytosol. Fructose-Bisphosphatase (EC 3.1.3.11), encoded by ERR2221117.contigs.RAST.CDS.2463 or ERR2221117.contigs.RAST.CDS.3399.
- D-Glucose 6-phosphate <-> D-Fructose 6-phosphate in the cytosol. Glucose-6-Phosphate Isomerase (EC 5.3.1.9), encoded by ERR2221117.contigs.RAST.CDS.2797.
- beta D-Glucose 1-phosphate <-> beta-D-glucose 6-phosphate in the cytosol. phosphoglucomutase (EC 5.4.2.2), encoded by ERR2221117.contigs.RAST.CDS.1908.
- D-Glucose 1-phosphate <-> D-Glucose 6-phosphate in the cytosol. Phosphoglucomutase (EC 5.4.2.2, 5.4.2.5, 5.4.2.8), encoded by ERR2221117.contigs.RAST.CDS.3033.
- Water + Salicin 6-phosphate -> 2-(Hydroxymethyl)phenol + beta-D-glucose 6-phosphate in the cytosol. Salicin 6 phosphate glucohydrolase (EC 3.2.1.86), encoded by ERR2221117.contigs.RAST.CDS.1569 or (ERR2221117.contigs.RAST.CDS.2704 or ERR2221117.contigs.RAST.CDS.2360 or ERR2221117.contigs.RAST.CDS.3153).
- Arbutin 6-phosphate + Water -> D-Glucose 6-phosphate + Hydroquinone in the cytosol. Arbutin 6-phosphate glucohydrolase (EC 3.2.1.86), encoded by ERR2221117.contigs.RAST.CDS.2704 or ERR2221117.contigs.RAST.CDS.2360 or ERR2221117.contigs.RAST.CDS.3153.
- Arbutin 6-phosphate + Water -> beta-D-glucose 6-phosphate + Hydroquinone in the cytosol. Arbutin 6-phosphate glucohydrolase (EC 3.2.1.86), encoded by ERR2221117.contigs.RAST.CDS.1569 or (ERR2221117.contigs.RAST.CDS.2360 or ERR2221117.contigs.RAST.CDS.2704 or ERR2221117.contigs.RAST.CDS.3153).
- Ethanol + Nicotinamide adenine dinucleotide <-> Acetaldehyde + proton + Nicotinamide adenine dinucleotide - reduced in the cytosol. alcohol dehydrogenase (ethanol) (EC 1.1.1.1, 1.1.1.71), encoded by ERR2221117.contigs.RAST.CDS.1832 or ERR2221117.contigs.RAST.CDS.3696 or ERR2221117.contigs.RAST.CDS.1487 or ERR2221117.contigs.RAST.CDS.3892.
- Acetaldehyde + Water + Nicotinamide adenine dinucleotide -> Acetate + 2 proton + Nicotinamide adenine dinucleotide - reduced in the cytosol. Aldehyde Dehydrogenase (Acetaldehyde, NAD) (EC 1.2.1.3, 1.2.1.5), encoded by ERR2221117.contigs.RAST.CDS.3311 or ERR2221117.contigs.RAST.CDS.2102.
- Acetate + ATP + Coenzyme A -> Acetyl-CoA + AMP + Diphosphate in the cytosol. Acetyl Coenzyme A Synthetase (EC 6.2.1.1), encoded by ERR2221117.contigs.RAST.CDS.2748.
- S-Acetyldihydrolipoamide + Coenzyme A <-> Acetyl-CoA + dihydrolipoamide in the cytosol. pyruvate dehydrogenase (dihydrolipoamide) reversible (EC 2.3.1.12), encoded by ERR2221117.contigs.RAST.CDS.1290.
- dihydrolipoamide + Nicotinamide adenine dinucleotide -> proton + lipoamide + Nicotinamide adenine dinucleotide - reduced in the cytosol. pyruvate dehydrogenase (dihydrolipoamide dehydrogenase) (EC 1.8.1.4), encoded by ERR2221117.contigs.RAST.CDS.1289 or ERR2221117.contigs.RAST.CDS.1289.
- Acetaldehyde + Thiamine diphosphate <-> Hydroxy ethyl Thiamin diphosphate in the cytosol. Thiamin diphosphate carboxylase, encoded by ERR2221117.contigs.RAST.CDS.2298.
- 6-Phospho-beta-D-glucosyl-(1,4)-D-glucose + Water -> D-Glucose 6-phosphate + D-glucose in the cytosol. 6-phospho-beta-glucosidase (EC 3.2.1.86), encoded by ERR2221117.contigs.RAST.CDS.3153 or ERR2221117.contigs.RAST.CDS.2360 or ERR2221117.contigs.RAST.CDS.2704.
- beta D-glucose <-> D-glucose in the cytosol. aldose 1-epimerase (glucose), reversible (EC 5.1.3.3), encoded by ERR2221117.contigs.RAST.CDS.3079.
- ATP + D-glucose -> ADP + D-Glucose 6-phosphate + proton in the cytosol. Hexokinase (D-Glucose:ATP) (EC 2.7.1.1, 2.7.1.2), encoded by ERR2221117.contigs.RAST.CDS.2296.
- D-Glycerate 2-phosphate <-> Water + Phosphoenolpyruvate in the cytosol. Enolase (EC 4.2.1.11), encoded by ERR2221117.contigs.RAST.CDS.2591.
- ADP + proton + Phosphoenolpyruvate -> ATP + Pyruvate in the cytosol. Pyruvate Kinase (EC 2.7.1.40), encoded by ERR2221117.contigs.RAST.CDS.502 or ERR2221117.contigs.RAST.CDS.4408.
- L-lactate + Nicotinamide adenine dinucleotide <-> proton + Nicotinamide adenine dinucleotide - reduced + Pyruvate in the cytosol. L-Lactate Dehydrogenase (EC 1.1.1.27), encoded by ERR2221117.contigs.RAST.CDS.1391.
- ATP + Water + Pyruvate -> AMP + 2 proton + Phosphoenolpyruvate + hydrogenphosphate in the cytosol. phosphoenolpyruvate synthase (EC 2.7.9.2), encoded by ERR2221117.contigs.RAST.CDS.4367.
- ATP + D-Fructose 1-phosphate -> ADP + D-Fructose 1,6-bisphosphate + proton in the cytosol. fructose-1-phosphate kinase (EC 2.7.1.56), encoded by ERR2221117.contigs.RAST.CDS.1143 and unknown gene.
- D-Glucose 1-phosphate + Water -> D-glucose + hydrogenphosphate in the cytosol. Glucose-1-phosphatase, irreversible, encoded by ERR2221117.contigs.RAST.CDS.4093.
- ATP + D-Glucose 1-phosphate + proton -> ADP alpha-D-glucoside(2-) + Diphosphate in the cytosol. glucose-1-phosphate adenylyltransferase (EC 2.7.7.27), encoded by ERR2221117.contigs.RAST.CDS.1694 and unknown gene.
- ATP + beta D-glucose -> ADP + beta-D-glucose 6-phosphate + proton in the cytosol. ATPD-glucose 6-phosphotransferase (EC 2.7.1.1), encoded by ERR2221117.contigs.RAST.CDS.2296.
- ATP + D-Tagatose 6-phosphate -> ADP + proton + D-Tagatose 1,6-biphosphate in the cytosol. Phosphofructokinase (EC 2.7.1.11), encoded by (unknown gene and ERR2221117.contigs.RAST.CDS.1143) or ERR2221117.contigs.RAST.CDS.2455.
- D-Glyceraldehyde + Water + Nicotinamide adenine dinucleotide <-> D-glycerate + 2 proton + Nicotinamide adenine dinucleotide - reduced in the cytosol. D-Glyceraldehyde:NAD+ Oxidoreductase Ec:1.2.1.3, encoded by ERR2221117.contigs.RAST.CDS.2102 or ERR2221117.contigs.RAST.CDS.3311.

Genes: ERR2221117.contigs.RAST.CDS.3153, ERR2221117.contigs.RAST.CDS.2704, ERR2221117.contigs.RAST.CDS.2360, ERR2221117.contigs.RAST.CDS.1569, ERR2221117.contigs.RAST.CDS.2748, ERR2221117.contigs.RAST.CDS.4081, ERR2221117.contigs.RAST.CDS.1832, ERR2221117.contigs.RAST.CDS.3696, ERR2221117.contigs.RAST.CDS.1487, ERR2221117.contigs.RAST.CDS.3892, ERR2221117.contigs.RAST.CDS.3311, ERR2221117.contigs.RAST.CDS.2102, ERR2221117.contigs.RAST.CDS.2591, ERR2221117.contigs.RAST.CDS.2108, ERR2221117.contigs.RAST.CDS.1200, ERR2221117.contigs.RAST.CDS.2463, ERR2221117.contigs.RAST.CDS.3399, ERR2221117.contigs.RAST.CDS.1143, ERR2221117.contigs.RAST.CDS.4093, ERR2221117.contigs.RAST.CDS.2797, ERR2221117.contigs.RAST.CDS.3079, ERR2221117.contigs.RAST.CDS.4294, ERR2221117.contigs.RAST.CDS.859, ERR2221117.contigs.RAST.CDS.1694, ERR2221117.contigs.RAST.CDS.2296, ERR2221117.contigs.RAST.CDS.1391, ERR2221117.contigs.RAST.CDS.1290, ERR2221117.contigs.RAST.CDS.1289, ERR2221117.contigs.RAST.CDS.4341, ERR2221117.contigs.RAST.CDS.2455, ERR2221117.contigs.RAST.CDS.2107, ERR2221117.contigs.RAST.CDS.3231, ERR2221117.contigs.RAST.CDS.3078, ERR2221117.contigs.RAST.CDS.3547, ERR2221117.contigs.RAST.CDS.3033, ERR2221117.contigs.RAST.CDS.1908, ERR2221117.contigs.RAST.CDS.4367, ERR2221117.contigs.RAST.CDS.502, ERR2221117.contigs.RAST.CDS.4408, ERR2221117.contigs.RAST.CDS.2298, ERR2221117.contigs.RAST.CDS.2459

Subsystem: Glycolysis/gluconeogenesis